# Cell cycle organisation > organelle division > mitochondrion and peroxisome division

Organism: Cenchrus purpureus
Source: MapMan bin assignment (PLAZA 5.0)

Cell cycle organisation > organelle division > mitochondrion and peroxisome division > dynamin-like protein (DRP3) (4):
GWHGAORA030415, GWHGAORA061391, GWHGAORA030440, GWHGAORA045969

Cell cycle organisation > organelle division > mitochondrion and peroxisome division > DRP3-recruiting factor (FIS1) (5):
GWHGAORA002803, GWHGAORA056009, GWHGAORA037762, GWHGAORA027581, GWHGAORA002769

Cell cycle organisation > organelle division > mitochondrion and peroxisome division > mitochondrial fission factor (NETWORK/ELM1) (7):
GWHGAORA007789 GWHGAORA023067 GWHGAORA023895 GWHGAORA050165 GWHGAORA059325 GWHGAORA059615 GWHGAORA061599

Cell cycle organisation > organelle division > mitochondrion and peroxisome division > peroxisomal fission factor (PEX11) (14):
- GWHGAORA017569
- GWHGAORA022069
- GWHGAORA022085
- GWHGAORA025975
- GWHGAORA026007
- GWHGAORA027271
- GWHGAORA053852
- GWHGAORA054007
- GWHGAORA054159
- GWHGAORA054175
- GWHGAORA055694
- GWHGAORA062262
- GWHGAORA062444
- GWHGAORA062457

Cell cycle organisation > organelle division > mitochondrion and peroxisome division > PEX11-repression factor (FHA3) (3):
GWHGAORA051098, GWHGAORA064937, GWHGAORA019496

Identifier: 13.6.2
Parent bin: Cell cycle organisation > organelle division
Child terms with annotated genes: Cell cycle organisation > organelle division > mitochondrion and peroxisome division > dynamin-like protein (DRP3) (4); Cell cycle organisation > organelle division > mitochondrion and peroxisome division > DRP3-recruiting factor (FIS1) (5); Cell cycle organisation > organelle division > mitochondrion and peroxisome division > mitochondrial fission factor (NETWORK/ELM1) (7); Cell cycle organisation > organelle division > mitochondrion and peroxisome division > peroxisomal fission factor (PEX11) (14); Cell cycle organisation > organelle division > mitochondrion and peroxisome division > PEX11-repression factor (FHA3) (3)
